Protoporphyrin-IX biosynthesis in Allobrachymonas denitrificans DSM 15123

Class: Porphyrin-containing compound metabolism. Proteins placed by automatic annotation (unreviewed entries).

Sub-pathway: 5-aminolevulinate from L-glutamyl-tRNA(Glu)
Step 1 of 2: glutamyl-tRNA reductase (EC 1.2.1.70). Genes: hemA (SAMN02745977_01003, A0A1H8FBY8)
  (S)-4-amino-5-oxopentanoate + tRNA(Glu) + NADP(+) = L-glutamyl-tRNA(Glu) + NADPH + H(+) [RHEA:12344]
Step 2 of 2: glutamate-1-semialdehyde 2,1-aminomutase (EC 5.4.3.8). Genes: hemL (SAMN02745977_00229, A0A1H8D8Z1)
  (S)-4-amino-5-oxopentanoate = 5-aminolevulinate [RHEA:14265]

Sub-pathway: coproporphyrinogen-III from 5-aminolevulinate
Step 1 of 4: porphobilinogen synthase (EC 4.2.1.24). Genes: SAMN02745977_01717 (A0A1H8ICT3)
  2 5-aminolevulinate = porphobilinogen + 2 H2O + H(+) [RHEA:24064]
Step 2 of 4: hydroxymethylbilane synthase (EC 2.5.1.61). Genes: hemC (SAMN02745977_01458, A0A1H8H7N5)
  4 porphobilinogen + H2O = hydroxymethylbilane + 4 NH4(+) [RHEA:13185]
Step 4 of 4: uroporphyrinogen decarboxylase (EC 4.1.1.37). Genes: hemE (SAMN02745977_00403, A0A1H8DRK9)
  uroporphyrinogen III + 4 H(+) = coproporphyrinogen III + 4 CO2 [RHEA:19865]

Sub-pathway: protoporphyrinogen-IX from coproporphyrinogen-III (AdoMet route)
Step 1 of 1: coproporphyrinogen dehydrogenase (EC 1.3.98.3). Genes: SAMN02745977_01481 (A0A1H8HBL9)
  coproporphyrinogen III + 2 S-adenosyl-L-methionine = protoporphyrinogen IX + 2 5'-deoxyadenosine + 2 L-methionine + 2 CO2 [RHEA:15425]

Sub-pathway: protoporphyrinogen-IX from coproporphyrinogen-III (O2 route)
Step 1 of 1: coproporphyrinogen oxidase (EC 1.3.3.3). Genes: hemF (SAMN02745977_00520, A0A1H8E0H1)
  coproporphyrinogen III + O2 + 2 H(+) = protoporphyrinogen IX + 2 CO2 + 2 H2O [RHEA:18257]

Sub-pathway: protoporphyrin-IX from protoporphyrinogen-IX
Step 1 of 1: protoporphyrinogen IX dehydrogenase (quinone) (EC 1.3.5.3). Genes: hemG (SAMN02745977_00362, A0A1H8DMB9)
  protoporphyrinogen IX + 3 a quinone = protoporphyrin IX + 3 a quinol [RHEA:65032]
  protoporphyrinogen IX + 3 a menaquinone = protoporphyrin IX + 3 a menaquinol [RHEA:27409]
  protoporphyrinogen IX + 3 a ubiquinone = protoporphyrin IX + 3 a ubiquinol [RHEA:63936]
